Rubisco shunt

Organism: Sphagnum fallax
Source: SfallaxCyc enzyme list, placed on PMN pathways by enzyme name (computationally predicted pathway/genome database)

Identifier: PWY-5723
Pathway class: Generation of Precursor Metabolites and Energy
Linked pathways: pyruvate -> pyruvate decarboxylation to acetyl CoA
Evidence in the reference record: computational

Summary (from the reference record of this pathway):
Oil is a major carbon reserve in most plant seeds. Conversion of carbohydrates to oil is generally achieved by glycolysis I (from glucose 6-phosphate) and glycolysis IV (plant cytosol). Pyruvate, the end product of glycolysis, is further decarboxylated to acetyl-CoA, the precursor for fatty acid and oil biosynthesis. However, in the process, one-third of carbon is lost as CO2. An elegant experiment recently reported by Schwender et. al.[PMID 15592419], illustrated the existence of a Rubisco shunt. Comparing to glycolysis, the Rubisco shunt results in an increase of carbon conversion efficiency, yielding 20% more acetyl-CoA with 40% less carbon loss. They further showed that in oilseed rape, the Rubisco shunt is responsible for the production of 37% -75% of phosphoglycerate in the developing embryo. There are three stages in the Rubisco shunt. Stage I is composed of the non-oxidative pentose phosphate pathway (in reverse direction of what is shown in pentose phosphate pathway (non-oxidative branch)), where a series re-arrangement of carbon skeleton converts the six-carbon sugar fructose-6-phosphate to the five-carbon sugar ribulose-5-phosphate. Ribulose-5-phosphate is further converted to ribulose-1,5-bisphosphate. The net change is: 5 fructose-6-phosphate = 6 ribulose-1,5-bisphosphate Stage II is catalyzed by the carboxylase activity of Rubisco, which fixes one molecule CO2 with one molecule ribulose-1,5-bisphosphate yielding two molecules three-carbon phosphoglycerate. The net change is: 6 ribulose-1,5-bisphosphate + 6 CO2 = 12 phosphoglycerate In stage III, phosphoglycerate is converted to pyruvate via the later steps of glycolysis. Pyruvate is further metabolized to acetyl-CoA which fuels fatty acid biosynthesis (fatty acid biosynthesis initiation I and seed oil (diacylglycerol and triacylglycerol biosynthesis) accumulation. The net change is: 12 phosphoglycerate = 12 acetyl-CoA + 12 CO2 Overall, the net carbon stoichiometry via Rubisco shunt is: 5 fructose-6-phosphate = 12 acetyl-CoA + 6 CO2 Comparing to glycolysis: 5 fructose-6-phosphate = 10 acetyl-CoA + 10 CO2 Thus Rubisco shunt allows the conversion of carbohydrate into 20% more acetyl-CoA than glycolysis, and has 40% less carbon loss as CO2. Note that there is no active Calvin-Benson-Bassham cycle following the Rubisco step in developing seeds. This allows the continuation of Rubisco shunt to stage III. The whole pathway is located in the plastid.

Steps:
1. β-D-fructofuranose 6-phosphate + D-glyceraldehyde 3-phosphate <=> D-erythrose 4-phosphate + D-xylulose 5-phosphate (EC 2.2.1.1; 2TRANSKETO-RXN)
   enzyme: transketolase, encoded by Sphfalx10G053200, Sphfalx04G127000, Sphfalx04G139600
2. β-D-fructofuranose 6-phosphate + D-erythrose 4-phosphate <=> D-sedoheptulose 7-phosphate + D-glyceraldehyde 3-phosphate (EC 2.2.1.2; TRANSALDOL-RXN)
   enzyme: transaldolase, encoded by Sphfalx03G024300, Sphfalx10G007300, Sphfalx17G035300, Sphfalx04G034200
3. D-sedoheptulose 7-phosphate + D-glyceraldehyde 3-phosphate <=> D-ribose 5-phosphate + D-xylulose 5-phosphate (EC 2.2.1.1; 1TRANSKETO-RXN)
   enzyme: transketolase, encoded by Sphfalx10G053200, Sphfalx04G127000, Sphfalx04G139600
4. D-ribose 5-phosphate <=> D-ribulose 5-phosphate (EC 5.3.1.6; RIB5PISOM-RXN)
   enzyme: ribose-5-phosphate isomerase, encoded by Sphfalx12G105900, Sphfalx15G004100, Sphfalx08G090900, Sphfalx08G110700, Sphfalx04G064100, Sphfalx12G059600
5. D-xylulose 5-phosphate <=> D-ribulose 5-phosphate (EC 5.1.3.1; RIBULP3EPIM-RXN)
   enzyme: ribulose-phosphate 3-epimerase, encoded by Sphfalx01G145800, Sphfalx01G167400, Sphfalx02G025500
   follows step 3
6. D-ribulose 5-phosphate + ATP => H+ + D-ribulose-1,5-bisphosphate + ADP (EC 2.7.1.19; PHOSPHORIBULOKINASE-RXN)
   enzyme: phosphoribulokinase, encoded by Sphfalx09G032700, Sphfalx12G044500, Sphfalx06G028600
   follows step 4
7. D-ribulose-1,5-bisphosphate + CO2 + H2O => 2 3-phospho-D-glycerate + 2 H+ (EC 4.1.1.39; RIBULOSE-BISPHOSPHATE-CARBOXYLASE-RXN)
   enzyme: ribulose bisphosphate carboxylase, encoded by Sphfalx17G006700, Sphfalx19G052900
8. 3-phospho-D-glycerate <=> 2-phospho-D-glycerate (EC 5.4.2.12; 3PGAREARR-RXN)
   enzyme: 2,3-bisphosphoglycerate-independent phosphoglycerate mutase, encoded by Sphfalx16G071500, Sphfalx16G071900, Sphfalx09G091400, Sphfalx03G032200, Sphfalx17G084000, Sphfalx11G048200
9. 2-phospho-D-glycerate <=> phosphoenolpyruvate + H2O (EC 4.2.1.11; 2PGADEHYDRAT-RXN)
   enzyme: enolase, encoded by Sphfalx01G040000, Sphfalx01G040100, Sphfalx15G064600, Sphfalx01G171300, Sphfalx01G183800, Sphfalx02G151400, Sphfalx04G099400
   follows step 7
10. H+ + phosphoenolpyruvate + ADP => pyruvate + ATP (EC 2.7.1.40; PEPDEPHOS-RXN)
   enzyme: pyruvate kinase, encoded by Sphfalx06G041600, Sphfalx06G044700, Sphfalx05G091100, Sphfalx07G053900, Sphfalx16G079500, Sphfalx16G083500, Sphfalx16G083800, Sphfalx02G037400, Sphfalx02G043100, Sphfalx08G111100, Sphfalx09G020100, Sphfalx09G024000, Sphfalx17G027500, Sphfalx10G074900, Sphfalx11G075100, Sphfalx04G136100, Sphfalx12G012600, Sphfalx19G044700, Sphfalx05G078000
   follows step 7

Genes (53): Sphfalx10G053200, Sphfalx04G127000, Sphfalx04G139600, Sphfalx03G024300, Sphfalx10G007300, Sphfalx17G035300, Sphfalx04G034200, Sphfalx12G105900, Sphfalx15G004100, Sphfalx08G090900, Sphfalx08G110700, Sphfalx04G064100, Sphfalx12G059600, Sphfalx01G145800, Sphfalx01G167400, Sphfalx02G025500, Sphfalx09G032700, Sphfalx12G044500, Sphfalx06G028600, Sphfalx17G006700, Sphfalx19G052900, Sphfalx16G071500, Sphfalx16G071900, Sphfalx09G091400, Sphfalx03G032200, Sphfalx17G084000, Sphfalx11G048200, Sphfalx01G040000, Sphfalx01G040100, Sphfalx15G064600, Sphfalx01G171300, Sphfalx01G183800, Sphfalx02G151400, Sphfalx04G099400, Sphfalx06G041600, Sphfalx06G044700, Sphfalx05G091100, Sphfalx07G053900, Sphfalx16G079500, Sphfalx16G083500, Sphfalx16G083800, Sphfalx02G037400, Sphfalx02G043100, Sphfalx08G111100, Sphfalx09G020100, Sphfalx09G024000, Sphfalx17G027500, Sphfalx10G074900, Sphfalx11G075100, Sphfalx04G136100, Sphfalx12G012600, Sphfalx19G044700, Sphfalx05G078000
